# RNA biosynthesis > transcriptional regulation > transcriptional repression > LEUNIG-SEUSS repressor complex

Organism: Marchantia polymorpha
Source: MapMan bin assignment (PLAZA 5.0)

RNA biosynthesis > transcriptional regulation > transcriptional repression > LEUNIG-SEUSS repressor complex > component LUG/LUH (2):
Mapoly0033s0155, Mapoly0033s0156

RNA biosynthesis > transcriptional regulation > transcriptional repression > LEUNIG-SEUSS repressor complex > adapter component SEU/SLK (2):
- Mapoly0005s0280
- Mapoly0030s0035

Identifier: 15.5.51.6
Parent bin: RNA biosynthesis > transcriptional regulation > transcriptional repression
Child terms with annotated genes: RNA biosynthesis > transcriptional regulation > transcriptional repression > LEUNIG-SEUSS repressor complex > component LUG/LUH (2); RNA biosynthesis > transcriptional regulation > transcriptional repression > LEUNIG-SEUSS repressor complex > adapter component SEU/SLK (2)
